Coenzyme A biosynthesis in Candidatus Sodalis pierantonii str. SOPE

Class: Cofactor biosynthesis. Proteins placed by automatic annotation (unreviewed entries).

Sub-pathway: CoA from (R)-pantothenate
Step 1 of 5: pantothenate kinase (EC 2.7.1.33). Genes: coaA (SOPEG_3599, W0HQM3)
  (R)-pantothenate + ATP = (R)-4'-phosphopantothenate + ADP + H(+) [RHEA:16373]
Step 3 of 5: phosphopantothenoylcysteine decarboxylase (EC 4.1.1.36); phosphopantothenate--cysteine ligase (CTP) (EC 6.3.2.5). Genes: dfp (SOPEG_0869, W0HLA7)
  N-[(R)-4-phosphopantothenoyl]-L-cysteine + H(+) = (R)-4'-phosphopantetheine + CO2 [RHEA:16793]
  (R)-4'-phosphopantothenate + L-cysteine + CTP = N-[(R)-4-phosphopantothenoyl]-L-cysteine + CMP + diphosphate + H(+) [RHEA:19397]
Step 4 of 5: pantetheine-phosphate adenylyltransferase (EC 2.7.7.3). Genes: coaD (SOPEG_0874, W0HHQ9)
  (R)-4'-phosphopantetheine + ATP + H(+) = 3'-dephospho-CoA + diphosphate [RHEA:19801]
Step 5 of 5: dephospho-CoA kinase (EC 2.7.1.24). Genes: coaE (SOPEG_2052, W0HNB5)
  3'-dephospho-CoA + ATP = ADP + CoA + H(+) [RHEA:18245]
